Terpenoid backbone biosynthesis - Varroa destructor (honeybee mite)
KEGG pathway vde00900
Organism: Varroa destructor (honeybee mite) (Eukaryotes > Animals > other Arthropods > Chelicerates)
Genes are placed on KEGG's reference pathway by orthology. The organism may not use every step.
Class: Metabolism > Metabolism of terpenoids and polyketides

C5 isoprenoid biosynthesis, mevalonate pathway (module M00095, complete in this genome)
1) Acetyl-CoA <=> Acetoacetyl-CoA. 2 Acetyl-CoA <=> CoA + Acetoacetyl-CoA (R00238, EC 2.3.1.9). Catalysed by acetyl-CoA C-acetyltransferase: Acat1 (111247377).
2) Acetoacetyl-CoA + Acetyl-CoA => (S)-3-Hydroxy-3-methylglutaryl-CoA. (S)-3-Hydroxy-3-methylglutaryl-CoA + CoA <=> Acetyl-CoA + H2O + Acetoacetyl-CoA (R01978, EC 2.3.3.10). Catalysed by hydroxymethylglutaryl-CoA synthase: Hmgs (111250359).
3) (S)-3-Hydroxy-3-methylglutaryl-CoA => (R)-Mevalonate. (R)-Mevalonate + CoA + 2 NADP+ <=> (S)-3-Hydroxy-3-methylglutaryl-CoA + 2 NADPH + 2 H+ (R02082, EC 1.1.1.34). Catalysed by hydroxymethylglutaryl-CoA reductase (NADPH): Hmgcr (111252553).
4) (R)-Mevalonate => (R)-5-Phosphomevalonate. ATP + (R)-Mevalonate <=> ADP + (R)-5-Phosphomevalonate (R02245, EC 2.7.1.36). Catalysed by mevalonate kinase: Mvk (111247754).
5) (R)-5-Phosphomevalonate => (R)-5-Diphosphomevalonate. ATP + (R)-5-Phosphomevalonate <=> ADP + (R)-5-Diphosphomevalonate (R03245, EC 2.7.4.2). Catalysed by phosphomevalonate kinase: Pmvk (111251931).
6) (R)-5-Diphosphomevalonate => Isopentenyl diphosphate. ATP + (R)-5-Diphosphomevalonate <=> ADP + Orthophosphate + Isopentenyl diphosphate + CO2 (R01121, EC 4.1.1.33). Catalysed by diphosphomevalonate decarboxylase: Mvd (111249942).
7) Isopentenyl diphosphate <=> Dimethylallyl diphosphate (R01123, EC 5.3.3.2). Catalysed by isopentenyl-diphosphate Delta-isomerase: 111247200, 111242906.

C10-C20 isoprenoid biosynthesis, non-plant eukaryotes (module M00367, complete in this genome)
1) Dimethylallyl diphosphate + Isopentenyl diphosphate => Geranyl diphosphate. Dimethylallyl diphosphate + Isopentenyl diphosphate <=> Diphosphate + Geranyl diphosphate (R01658, EC 2.5.1.1). Catalysed by farnesyl diphosphate synthase: 111244696, 111245128, 111254683; geranylgeranyl diphosphate synthase, type III: qm (111243127).
2) Geranyl diphosphate + Isopentenyl diphosphate => trans,trans-Farnesyl diphosphate. Geranyl diphosphate + Isopentenyl diphosphate <=> Diphosphate + trans,trans-Farnesyl diphosphate (R02003, EC 2.5.1.10). Catalysed by farnesyl diphosphate synthase: 111244696, 111245128, 111254683; geranylgeranyl diphosphate synthase, type III: qm.
3) trans,trans-Farnesyl diphosphate + Isopentenyl diphosphate => Geranylgeranyl diphosphate. trans,trans-Farnesyl diphosphate + Isopentenyl diphosphate <=> Diphosphate + Geranylgeranyl diphosphate (R02061, EC 2.5.1.29). Catalysed by geranylgeranyl diphosphate synthase, type III: qm.

Further reactions
- trans,trans-Farnesyl diphosphate => ditrans,polycis-Polyprenyl diphosphate. trans,trans-Farnesyl diphosphate + n Isopentenyl diphosphate <=> ditrans,polycis-Polyprenyl diphosphate + n Diphosphate (R05556, EC 2.5.1.87). Catalysed by ditrans,polycis-polyprenyl diphosphate synthase: Dhdds (111251001).
- trans,trans-Farnesyl diphosphate => all-trans-Decaprenyl diphosphate. trans,trans-Farnesyl diphosphate + 7 Isopentenyl diphosphate <=> all-trans-Decaprenyl diphosphate + 7 Diphosphate (R09249, EC 2.5.1.91). Catalysed by decaprenyl-diphosphate synthase subunit 1: qless (111243801); decaprenyl-diphosphate synthase subunit 2: Pdss2 (111243749).
- trans,trans-Farnesyl diphosphate => S-Farnesyl protein. trans,trans-Farnesyl diphosphate + Protein-cysteine <=> S-Farnesyl protein + Diphosphate (R09844, EC 2.5.1.58). Catalysed by protein farnesyltransferase subunit beta: Fntb (111246449); protein farnesyltransferase/geranylgeranyltransferase type-1 subunit alpha: Fnta (111248052).
- S-Farnesyl protein => Protein C-terminal S-farnesyl-L-cysteine. S-Farnesyl protein + H2O <=> Protein C-terminal S-farnesyl-L-cysteine + Peptide (R09845, EC 3.4.24.84). Catalysed by STE24 endopeptidase: 111246963, 111249670; intramembrane prenyl-peptidase: Sras (111254470).

Modules complete in this genome
- C10-C20 isoprenoid biosynthesis, non-plant eukaryotes (M00367)
- C5 isoprenoid biosynthesis, mevalonate pathway (M00095)
